Organism: Leuconostoc litchii. Proteins placed by automatic annotation (unreviewed entries).

Other members. Genes: gtfB (ESZ47_07990, A0A6P2CPU4)

Pathway: protein glycosylation (protein modification) in Leuconostoc litchii.
